Type VI secretion system in Massilia antarctica P8398

Genome GCF_015689335.1 (Betaproteobacteria); 17 of 25 orthologous groups present.

- TssA, Type VI secretion system cap component TssA/VasJ/EvfE, contains ImpA_N domain (COG3515): IV454_RS18700 (WP_206087296.1, 349 aa), IV454_RS19430 (WP_206087421.1, 344 aa), IV454_RS27930 (WP_206088806.1, 355 aa)
- TssB, Type VI secretion system sheath component TssB/VipA/Hcp2 (COG3516): IV454_RS18695 (WP_206087295.1, 183 aa), IV454_RS19435 (WP_054267361.1, 166 aa), IV454_RS28010 (WP_054263132.1, 169 aa)
- TssC, Type VI secretion system sheath component TssC/VipB (COG3517): IV454_RS18690 (WP_206087294.1, 502 aa), IV454_RS19440 (WP_229522345.1, 480 aa), IV454_RS28005 (WP_054263131.1, 494 aa)
- TssD, Type VI secretion system tube protein TssD/Hcp (COG3157): IV454_RS18685 (WP_206087293.1, 158 aa), IV454_RS19445 (WP_206087423.1, 165 aa), IV454_RS28000 (WP_054263130.1, 163 aa)
- TssE, Type VI secretion system baseplate component TssE (COG3518): IV454_RS18675 (WP_206087291.1, 188 aa), IV454_RS19450 (WP_206087424.1, 165 aa), IV454_RS27995 (WP_054263129.1, 163 aa)
- TssF, Type VI secretion system baseplate component TssF/VasA (COG3519): IV454_RS18670 (WP_206087290.1, 622 aa), IV454_RS19420 (WP_206087420.1, 620 aa), IV454_RS27990 (WP_206088816.1, 614 aa)
- TssG, Type VI secretion system baseplate component TssG (COG3520): IV454_RS18665 (WP_206087289.1, 366 aa), IV454_RS19415 (WP_206087419.1, 336 aa), IV454_RS27985 (WP_206088815.1, 361 aa)
- TssI, Type VI secretion system spike component VgrG/TssI (COG3501): IV454_RS06325 (WP_229522091.1, 890 aa), IV454_RS11415 (WP_206091546.1, 812 aa), IV454_RS15525 (WP_229522267.1, 765 aa), IV454_RS18625 (WP_206087283.1, 812 aa), IV454_RS19460 (WP_206087425.1, 663 aa), IV454_RS25255 (WP_206088377.1, 819 aa), IV454_RS25775 (WP_206088483.1, 742 aa), IV454_RS27890 (WP_206088802.1, 1047 aa), IV454_RS27935 (WP_206088807.1, 1021 aa), IV454_RS28030 (WP_206088820.1, 929 aa), IV454_RS31530 (WP_206089500.1, 718 aa), IV454_RS33130 (WP_229521885.1, 153 aa), IV454_RS33395 (WP_206088186.1, 322 aa)
- TssJ, Type VI secretion system outer membrane lipoprotein TssJ/VasD/EvfM/SciN (COG3521): IV454_RS18730 (WP_206087301.1, 182 aa)
- TssK, Type VI secretion system baseplate component TssK/ImpJ/VasE (COG3522): IV454_RS18725 (WP_229521696.1, 462 aa), IV454_RS19470 (WP_206087427.1, 444 aa), IV454_RS28020 (WP_206088818.1, 446 aa)
- TssL, Type VI secretion system membrane component TssL/VasF/DotU (COG3455): IV454_RS18720 (WP_206087300.1, 447 aa), IV454_RS19475 (WP_206087428.1, 436 aa), IV454_RS28025 (WP_206088819.1, 254 aa)
- TssM, Type VI secretion system membrane component TssM/ImcF/VasK (COG3523): IV454_RS18715 (WP_206087299.1, 1203 aa), IV454_RS19480 (WP_206087429.1, 1115 aa), IV454_RS27915 (WP_206092876.1, 1287 aa)
- Fha1, Type VI secretion system component, contains N-terminal FHA domain (COG3456): IV454_RS18215 (WP_054267206.1, 210 aa), IV454_RS18650 (WP_206087286.1, 475 aa), IV454_RS19465 (WP_206087426.1, 395 aa)
- PAAR, Type VI secretion system tip component, contains N-terminal Pro-Ala-Ala-Arg (PAAR) domain (COG4104): IV454_RS05130 (WP_206090598.1, 475 aa), IV454_RS06320 (WP_282961408.1, 127 aa), IV454_RS10760 (WP_206091445.1, 1485 aa), IV454_RS11405 (WP_206091544.1, 427 aa), IV454_RS25225 (WP_206088371.1, 58 aa), IV454_RS25245 (WP_206088374.1, 450 aa), IV454_RS26025 (WP_206088522.1, 100 aa), IV454_RS26705 (WP_206088633.1, 1448 aa), IV454_RS27905 (WP_206092875.1, 87 aa), IV454_RS30030 (WP_206089280.1, 1416 aa), IV454_RS32830 (WP_229522260.1, 178 aa)
- TagF, Type VI secretion system regulator TagF/ImpM/SciT (COG3913): IV454_RS18710 (WP_206087298.1, 234 aa), IV454_RS27920 (WP_054263114.1, 328 aa)
- TagJ, Type VI secretion system component TagJ/ImpE (COG4455): IV454_RS18680 (WP_206087292.1, 276 aa)
- Tae4, Type VI secretion system amidase effector protein Tae4 (COG6044): IV454_RS15745 (WP_206092195.1, 160 aa)
Not found in this genome: TssN (COG6047), TssO (COG6048), TagO (COG6040), Tai4 (COG6045), Tsi6 (COG6042), Tsi6 (COG6043), TsiV (COG6046), VasL (COG6041)
